MapMan bin: Chromatin organisation > nucleosome remodeling > other chromatin remodeling activities > Rad54-like group > chromatin remodeling factor (ATRX)
Species: Beta vulgaris subsp. vulgaris
Database: MapMan bin assignment (MapMan store resource 534)
Identifier: 12.4.8.1.2
Parent bin: Chromatin organisation > nucleosome remodeling > other chromatin remodeling activities > Rad54-like group

Genes assigned to this bin (1):
- bv4_077440_rhae
